Alkane degradation in Pseudomonas asplenii

Class: Hydrocarbon metabolism. Proteins placed by automatic annotation (unreviewed entries).

Other members. Genes: PF66_03759 (A0A0M9GFI7), SAMN05216598_1593 (A0A1H1S756)
